RNA degradation - Nocardia vulneris
KEGG pathway nvu03018
Organism: Nocardia vulneris (Prokaryotes > Bacteria > Actinomycetota > Nocardia)
Genes are placed on KEGG's reference pathway by orthology. The organism may not use every step.
Only part of this genome's gene assignments is listed here.
Class: Genetic Information Processing > Folding, sorting and degradation

## Genes
eno (V7968_01750): enolase 1/2/3 [K01689; EC 4.2.1.11]
rho (V7968_13605): transcription termination factor Rho [K03628]
recQ (V7968_41885): DNA helicase RecQ [K03654; EC 5.6.2.4]
dnaK (V7968_05505): molecular chaperone DnaK [K04043]
dnaK (V7968_20305): molecular chaperone DnaK [K04043]
groL (V7968_04710): chaperonin GroEL [K04077; EC 5.6.1.7]
groL (V7968_12425): chaperonin GroEL [K04077; EC 5.6.1.7]
